Aminoacyl-tRNA synthetases in Hydrogenovibrio crunogenus SP-41

Genome GCF_004786015.1 (Gammaproteobacteria); 22 of 26 orthologous groups present.

- AlaS, Alanyl-tRNA synthetase (COG0013; EC 6.1.1.7): GHNINEIG_RS08370 (WP_135796221.1, 864 aa)
  tRNA(Ala) + L-alanine + ATP = L-alanyl-tRNA(Ala) + AMP + diphosphate
- ArgS, Arginyl-tRNA synthetase (COG0018; EC 6.1.1.19): GHNINEIG_RS00940 (WP_135794920.1, 592 aa)
  tRNA(Arg) + L-arginine + ATP = L-arginyl-tRNA(Arg) + AMP + diphosphate
- AspS, Aspartyl-tRNA synthetase (COG0173; EC 6.1.1.12): GHNINEIG_RS04715 (WP_189636949.1, 595 aa)
  tRNA(Asp) + L-aspartate + ATP = L-aspartyl-tRNA(Asp) + AMP + diphosphate
- CysS, Cysteinyl-tRNA synthetase (COG0215; EC 6.1.1.16): GHNINEIG_RS04895 (WP_135795609.1, 456 aa)
  tRNA(Cys) + L-cysteine + ATP = L-cysteinyl-tRNA(Cys) + AMP + diphosphate
- GatA, Asp-tRNAAsn/Glu-tRNAGln amidotransferase A subunit or related amidase (COG0154; EC 6.3.5.7): GHNINEIG_RS08560 (WP_135796259.1, 484 aa), GHNINEIG_RS09420 (WP_135796416.1, 598 aa)
  L-glutamyl-tRNA(Gln) + L-glutamine + ATP + H2O = L-glutaminyl-tRNA(Gln) + L-glutamate + ADP + phosphate + H(+)
- GatB, Asp-tRNAAsn/Glu-tRNAGln amidotransferase B subunit (COG0064): GHNINEIG_RS08555 (WP_135796258.1, 475 aa)
- GatC, Asp-tRNAAsn/Glu-tRNAGln amidotransferase C subunit (COG0721): GHNINEIG_RS08565 (WP_135796260.1, 95 aa)
- GlyS, Glycyl-tRNA synthetase beta subunit (COG0751; EC 6.1.1.14): GHNINEIG_RS01785 (WP_135795052.1, 690 aa)
  tRNA(Gly) + glycine + ATP = glycyl-tRNA(Gly) + AMP + diphosphate
- GlyQ, Glycyl-tRNA synthetase alpha subunit (COG0752; EC 6.1.1.14): GHNINEIG_RS01780 (WP_135795051.1, 308 aa)
  tRNA(Gly) + glycine + ATP = glycyl-tRNA(Gly) + AMP + diphosphate
- HisS, Histidyl-tRNA synthetase (COG0124; EC 6.1.1.21): GHNINEIG_RS03270 (WP_135795321.1, 426 aa)
  tRNA(His) + L-histidine + ATP = L-histidyl-tRNA(His) + AMP + diphosphate + H(+)
- IleS, Isoleucyl-tRNA synthetase (COG0060; EC 6.1.1.5): GHNINEIG_RS02590 (WP_135795201.1, 943 aa)
  tRNA(Ile) + L-isoleucine + ATP = L-isoleucyl-tRNA(Ile) + AMP + diphosphate
- LeuS, Leucyl-tRNA synthetase (COG0495; EC 6.1.1.4): GHNINEIG_RS02510 (WP_135795187.1, 877 aa)
  tRNA(Leu) + L-leucine + ATP = L-leucyl-tRNA(Leu) + AMP + diphosphate
- LysU, Lysyl-tRNA synthetase (class II) (COG1190; EC 6.1.1.6): GHNINEIG_RS03585 (WP_135795374.1, 504 aa)
  tRNA(Lys) + L-lysine + ATP = L-lysyl-tRNA(Lys) + AMP + diphosphate
- MetG, Methionyl-tRNA synthetase (COG0143; EC 6.1.1.10): GHNINEIG_RS05470 (WP_135795715.1, 680 aa)
  tRNA(Met) + L-methionine + ATP = L-methionyl-tRNA(Met) + AMP + diphosphate
- PheS, Phenylalanyl-tRNA synthetase alpha subunit (COG0016; EC 6.1.1.20): GHNINEIG_RS08690 (WP_135796283.1, 332 aa)
  tRNA(Phe) + L-phenylalanine + ATP = L-phenylalanyl-tRNA(Phe) + AMP + diphosphate + H(+)
- PheT, Phenylalanyl-tRNA synthetase beta subunit (COG0072; EC 6.1.1.20): GHNINEIG_RS08685 (WP_135796282.1, 793 aa)
  tRNA(Phe) + L-phenylalanine + ATP = L-phenylalanyl-tRNA(Phe) + AMP + diphosphate + H(+)
- ProS, Prolyl-tRNA synthetase (COG0442; EC 6.1.1.15): GHNINEIG_RS05650 (WP_135795746.1, 572 aa)
  tRNA(Pro) + L-proline + ATP = L-prolyl-tRNA(Pro) + AMP + diphosphate
- SerS, Seryl-tRNA synthetase (COG0172; EC 6.1.1.11): GHNINEIG_RS03795 (WP_135795411.1, 428 aa)
  (1) tRNA(Ser) + L-serine + ATP = L-seryl-tRNA(Ser) + AMP + diphosphate + H(+). (2) tRNA(Sec) + L-serine + ATP = L-seryl-tRNA(Sec) + AMP + diphosphate + H(+)
- TrpS, Tryptophanyl-tRNA synthetase (COG0180; EC 6.1.1.2): GHNINEIG_RS08090 (WP_135796173.1, 334 aa)
  tRNA(Trp) + L-tryptophan + ATP = L-tryptophyl-tRNA(Trp) + AMP + diphosphate + H(+)
- TyrS, Tyrosyl-tRNA synthetase (COG0162; EC 6.1.1.1): GHNINEIG_RS10275 (WP_223260968.1, 397 aa)
  tRNA(Tyr) + L-tyrosine + ATP = L-tyrosyl-tRNA(Tyr) + AMP + diphosphate + H(+)
- ThrS, Threonyl-tRNA synthetase (COG0441; EC 6.1.1.3): GHNINEIG_RS08710 (WP_135796286.1, 642 aa)
  tRNA(Thr) + L-threonine + ATP = L-threonyl-tRNA(Thr) + AMP + diphosphate + H(+)
- ValS, Valyl-tRNA synthetase (COG0525; EC 6.1.1.9): GHNINEIG_RS07905 (WP_135796144.1, 924 aa)
  tRNA(Val) + L-valine + ATP = L-valyl-tRNA(Val) + AMP + diphosphate
Not found in this genome: AsnS (COG0017), GRS1 (COG0423), LysS (COG1384), SepRS (COG2024)
